# Cyanoamino acid metabolism - Mycoplasmopsis gallinacea
KEGG pathway mgb00460
Organism: Mycoplasmopsis gallinacea (Prokaryotes > Bacteria > Mycoplasmatota > Mycoplasmopsis)
Projected from a reference pathway through KEGG orthologs, so not all of it need apply to this organism.
Only part of this genome's gene assignments is listed here.
Class: Metabolism > Metabolism of other amino acids

## Reactions
- L-Aspartate => L-Asparagine. ATP + L-Aspartate + Ammonia <=> AMP + Diphosphate + L-Asparagine (R00483, EC 6.3.1.1). Catalysed by aspartate--ammonia ligase: VO56_01960.
- Glycine <=> L-Serine. 5,10-Methylenetetrahydrofolate + Glycine + H2O <=> Tetrahydrofolate + L-Serine (R00945, EC 2.1.2.1). Catalysed by glycine hydroxymethyltransferase: glyA (VO56_00990).
